N(7)-methylguanine-tRNA biosynthesis in Zymomonas mobilis subsp. mobilis ATCC 10988

Class: tRNA modification. Proteins placed by automatic annotation (unreviewed entries).

Member: tRNA (guanine(46)-N(7))-methyltransferase (EC 2.1.1.33). Genes: trmB (Zmob_0684, A0A0H3FXS0)
  guanosine(46) in tRNA + S-adenosyl-L-methionine = N(7)-methylguanosine(46) in tRNA + S-adenosyl-L-homocysteine [RHEA:42708]
